L-histidine biosynthesis in Thecamonas trahens ATCC 50062

Class: Amino-acid biosynthesis. Proteins placed by automatic annotation (unreviewed entries).

Sub-pathway: L-histidine from 5-phospho-alpha-D-ribose 1-diphosphate
Step 5 of 9: imidazole glycerol-phosphate synthase (EC 4.3.2.10); phosphoribosyl-AMP cyclohydrolase (EC 3.5.4.19); phosphoribosyl-ATP diphosphatase (EC 3.6.1.31); glutaminase (EC 3.5.1.2). Genes: AMSG_00580 (A0A0L0D985)
  5-[(5-phospho-1-deoxy-D-ribulos-1-ylimino)methylamino]-1-(5-phospho-beta-D-ribosyl)imidazole-4-carboxamide + L-glutamine = D-erythro-1-(imidazol-4-yl)glycerol 3-phosphate + 5-amino-1-(5-phospho-beta-D-ribosyl)imidazole-4-carboxamide + L-glutamate + H(+) [RHEA:24793]
  1-(5-phospho-beta-D-ribosyl)-5'-AMP + H2O = 1-(5-phospho-beta-D-ribosyl)-5-[(5-phospho-beta-D-ribosylamino)methylideneamino]imidazole-4-carboxamide [RHEA:20049]
  1-(5-phospho-beta-D-ribosyl)-ATP + H2O = 1-(5-phospho-beta-D-ribosyl)-5'-AMP + diphosphate + H(+) [RHEA:22828]
  L-glutamine + H2O = L-glutamate + NH4(+) [RHEA:15889]
Step 6 of 9: imidazoleglycerol-phosphate dehydratase (EC 4.2.1.19). Genes: AMSG_05668 (A0A0L0DBA6)
  D-erythro-1-(imidazol-4-yl)glycerol 3-phosphate = 3-(imidazol-4-yl)-2-oxopropyl phosphate + H2O [RHEA:11040]
